Organism: Sphingobium yanoikuyae ATCC 51230. Proteins placed by automatic annotation (unreviewed entries).

Member: glycine hydroxymethyltransferase (EC 2.1.2.1); D-alanine 2-hydroxymethyltransferase (EC 2.1.2.7). Genes: glyA (HMPREF9718_04131, K9CLM3)
  (6R)-5,10-methylene-5,6,7,8-tetrahydrofolate + glycine + H2O = (6S)-5,6,7,8-tetrahydrofolate + L-serine [RHEA:15481]
  (6R)-5,10-methylene-5,6,7,8-tetrahydrofolate + D-alanine + H2O = 2-methylserine + (6S)-5,6,7,8-tetrahydrofolate [RHEA:10064]
Member: methylenetetrahydrofolate reductase (NADH) (EC 1.5.1.54); methylenetetrahydrofolate reductase [NAD(P)H] (EC 1.5.1.20). Genes: HMPREF9718_03083 (K9DDF9)
  (6S)-5-methyl-5,6,7,8-tetrahydrofolate + NAD(+) = (6R)-5,10-methylene-5,6,7,8-tetrahydrofolate + NADH + H(+) [RHEA:19821]
Member: methylenetetrahydrofolate dehydrogenase (NADP(+)) (EC 1.5.1.5); methenyltetrahydrofolate cyclohydrolase (EC 3.5.4.9). Genes: folD (HMPREF9718_01298, K9CYI2)
  (6R)-5,10-methylene-5,6,7,8-tetrahydrofolate + NADP(+) = (6R)-5,10-methenyltetrahydrofolate + NADPH [RHEA:22812]
  (6R)-5,10-methenyltetrahydrofolate + H2O = (6R)-10-formyltetrahydrofolate + H(+) [RHEA:23700]

Pathway: tetrahydrofolate interconversion (one-carbon metabolism) in Sphingobium yanoikuyae ATCC 51230.
